A KEGG organism pathway
Organism: Vagococcus coleopterorum (Prokaryotes > Bacteria > Bacilli > Vagococcus)
Derived from the reference map by orthology, which does not show that the pathway is active here.
Only part of this genome's gene assignments is listed here.

Interactions and regulation (reference wiring, genes placed by orthology):
Key: -> activation, -| inhibition, => induced expression, =| repressed expression, --- binding, -+- dissociation, ..> indirect effect, -/- lost interaction, ... state change.
Orthophosphate is linked to G7081_04995 [phoR] (relation type not given)
Bacitracin/Ramoplanin A2/Vancomycin is linked to G7081_04240 [liaS] (relation type not given)

Genes:
G7081_02240: NADP-dependent malic enzyme [K00027; EC 1.1.1.38]
G7081_02390: cytochrome ubiquinol oxidase subunit I [K00425; EC 7.1.1.7]
cydB (G7081_02395): cytochrome d ubiquinol oxidase subunit II [K00426; EC 7.1.1.7]
G7081_00910: acetyl-CoA C-acetyltransferase [K00626; EC 2.3.1.9]
G7081_05225: serine hydrolase [K01467; EC 3.5.2.6]
wecB (G7081_00345): UDP-N-acetylglucosamine 2-epimerase (non-hydrolyzing) [K01791; EC 5.1.3.14]
glnA (G7081_07360): type I glutamate--ammonia ligase [K01915; EC 6.3.1.2]
pstS (G7081_05000): phosphate transport system substrate-binding protein [K02040]
dnaA (G7081_02215): chromosomal replication initiator protein [K02313]
rpoN (G7081_00170): RNA polymerase sigma-54 factor [K03092]
dltA (G7081_01130): D-alanine--poly(phosphoribitol) ligase subunit DltA [K03367; EC 6.1.1.13]
dltB (G7081_01125): membrane protein involved in D-alanine export [K03739]
dltD (G7081_01110): D-alanine transfer protein [K03740]
dltD (G7081_01115): D-alanine transfer protein [K03740]
G7081_00995: PDZ domain-containing protein [K04771; EC 3.4.21.107]
G7081_07515: M15 family metallopeptidase [K07260; EC 3.4.17.14]
G7081_04995: cell wall metabolism sensor histidine kinase WalK [K07636; EC 2.7.13.3]
walK (G7081_01015): cell wall metabolism sensor histidine kinase WalK [K07652; EC 2.7.13.3]
G7081_04240: sensor histidine kinase [K11617; EC 2.7.13.3]
dltC (G7081_01120): D-alanine--poly(phosphoribitol) ligase subunit DltC [K14188; EC 6.1.1.13]
mprF (G7081_00585): bifunctional lysylphosphatidylglycerol flippase\/synthetase MprF [K14205; EC 2.3.2.3]
G7081_04835: HAMP domain-containing histidine kinase [K18940; EC 2.7.13.3]

This pathway is Two-component system - Vagococcus coleopterorum.
KEGG pathway vah02020
Class: Environmental Information Processing > Signal transduction

Two-component signal transduction systems enable bacteria to sense, respond, and adapt to changes in their environment or in their intracellular state. Each two-component system consists of a sensor protein-histidine kinase (HK) and a response regulator (RR). In the prototypical two-component pathway, the sensor HK phosphorylates its own conserved His residue in response to a signal(s) in the environment. Subsequently, the phosphoryl group of HK is transferred onto a specific Asp residue on the RR. The activated RR can then effect changes in cellular physiology, often by regulating gene expression. Two-component pathways thus often enable cells to sense and respond to stimuli by inducing changes in transcription.
